Organism: Amborella trichopoda
Source: MapMan bin assignment (PLAZA 5.0)

Aspartate oxidase (1):
ATR0730G204

Quinolinate synthase (1):
ATR0122G015

Quinolinate phosphoribosyl transferase (1):
ATR0807G196

MapMan bin: Coenzyme metabolism > NAD/NADP biosynthesis > de-novo pathway
Identifier: 7.9.1
Parent bin: Coenzyme metabolism > NAD/NADP biosynthesis
Child terms with annotated genes: Coenzyme metabolism > NAD/NADP biosynthesis > de-novo pathway > aspartate oxidase (1); Coenzyme metabolism > NAD/NADP biosynthesis > de-novo pathway > quinolinate synthase (1); Coenzyme metabolism > NAD/NADP biosynthesis > de-novo pathway > quinolinate phosphoribosyl transferase (1)
